GDP-mannose biosynthesis

Organism: Mimulus guttatus
Source: MguttatusCyc enzyme list, placed on PMN pathways by enzyme name (computationally predicted pathway/genome database)

Steps:
1. α-D-glucose 6-phosphate <=> β-D-fructofuranose 6-phosphate (EC 5.3.1.9; PGLUCISOM-RXN)
   enzyme: glucose-6-phosphate isomerase, encoded by Migut.N02863, Migut.C00716
2. β-D-fructofuranose 6-phosphate <=> D-mannopyranose 6-phosphate (EC 5.3.1.8; MANNPISOM-RXN)
   enzyme: mannose-6-phosphate isomerase, encoded by Migut.L00324, Migut.H00220
3. D-mannopyranose 6-phosphate => α-D-mannose 1-phosphate (EC 5.4.2.8; PHOSMANMUT-RXN)
   enzyme: phosphomannomutase, encoded by Migut.E00441, Migut.N01427, Migut.F01983
4. H+ + α-D-mannose 1-phosphate + GTP => GDP-α-D-mannose + diphosphate (EC 2.7.7.13; 2.7.7.13-RXN)
   enzyme: mannose-1-phosphate guanylyltransferase, encoded by Migut.O00005, Migut.H00172, Migut.H02120, Migut.I00059, Migut.F00743

Genes (12): Migut.N02863, Migut.C00716, Migut.L00324, Migut.H00220, Migut.E00441, Migut.N01427, Migut.F01983, Migut.O00005, Migut.H00172, Migut.H02120, Migut.I00059, Migut.F00743

Identifier: PWY-5659
Pathway class: GDP-sugar Biosynthesis
Linked pathways: GDP-α-D-mannose -> GDP-L-fucose biosynthesis I (from GDP-D-mannose)
Evidence in the reference record: experimental

Summary (from the reference record of this pathway):
General Information: Most of the carbon fixed by higher plants is used in the the synthesis of the cell wall. In addition, smaller amounts are also incorporated into a variety of glycosylated molecules, such as glycoproteins, proteoglycans and glycolipids. The enzymes involved in the synthesis of these molecules are known as glycosyltransferases, which utilize nucleoside 5'-diphospho-sugars (also known as or NTP-sugars, sugar nucleotides or nucleotide sugars) as donor substrates. Two of the major points of synthesis of NTP-sugars are the synthesis of UDP-D-glucose and GDP-α-D-mannose, from which most other NTP-sugars are derived. GDP-α-D-mannose is synthesized from α-D-mannose 1-phosphate and GTP by a GDP-mannose pyrophosphorylase. GDP-mannose is a precursor for a number of other GDP-sugars including GDP-L-fucose and GDP-β-L-galactose, the latter being involved in ascorbic acid (vitamin C) biosynthesis (see L-ascorbate biosynthesis I (L-galactose pathway)). Furthermore, GDP-mannose is important for the addition of mannose residues to cell wall molecules [PMID 11226227], as well as a precursor of GDP-fucose (see GDP-L-fucose biosynthesis I (from GDP-D-mannose)), which is used to add fucose residues [PMID 10373113, 11226227].
